Steroid degradation in Brucella pinnipedialis (strain NCTC 12890 / BCCN 94-73 / B2/94)
Subsystem of Path2Models BMID000000140213, a genome-scale metabolic model of Brucella pinnipedialis (strain NCTC 12890 / BCCN 94-73 / B2/94). It holds 6 reactions and 1 gene.
The model assigns no subsystems; reactions are grouped by the KEGG pathway of their KEGG reaction, so a group may be only a fragment of its pathway. Arrows are two-way because the pipeline did not curate directions.

1. 4,5:9,10-diseco-3-hydroxy-5,9,17-trioxoandrosta-1(10),2-diene-4-oate hydrolase ( (2Z,4Z)-2-hydroxyhexa-2,4-dienoate-forming) (MNXR61251_i), EC 3.7.1.17
   H2O + 3-Hydroxy-5,9,17-trioxo-4,5:9,10-disecoandrosta-1(10),2-dien-4-oate <-> H(+) + 2-Hydroxy-cis-hex-2,4-dienoate + 9,17-dioxo-1,2,3,4,10,19-hexanorandrostan-5-oate  (intracellular)
   KEGG R09883

2. 3,4-Dihydroxy-9,10-secoandrosta-1,3,5(10)-triene-9,17-dione:oxygen 4,5-oxidoreductase (decyclizing) (MNXR56775_i), EC 1.13.11.25
   H(+) + 3-Hydroxy-5,9,17-trioxo-4,5:9,10-disecoandrosta-1(10),2-dien-4-oate <-> 3,4-dihydroxy-9,10-secoandrosta-1,3,5(10)-triene-9,17-dione + dioxygen  (intracellular)
   KEGG R04597

3. 3-hydroxy-9,10-secoandrosta-1,3,5(10)-triene-9,17-dione,FMNH2:oxygen oxidoreductase (MNXR61233_i), EC 1.14.14.12
   H(+) + H2O + 3,4-dihydroxy-9,10-secoandrosta-1,3,5(10)-triene-9,17-dione + flavin mononucleotide <-> FMNH2 + dioxygen + 3-hydroxy-9,10-secoandrosta-1,3,5(10)-triene-9,17-dione  (intracellular)
   KEGG R09819

4. R09885 (MNXR19078_i)
   3-hydroxy-9,10-secoandrosta-1,3,5(10)-triene-9,17-dione <-> 9alpha-hydroxyandrosta-1,4-diene-3,17-dione  (intracellular)
   KEGG R09885

5. androsta-1,4-diene-3,17-dione,NADH:oxygen oxidoreductase (9alpha-hydroxylating) (MNXR19062_i), EC 1.14.13.142
   H2O + 9alpha-hydroxyandrosta-1,4-diene-3,17-dione + NAD(+) <-> H(+) + NADH(2-) + androsta-1,4-diene-3,17-dione + dioxygen  (intracellular)
   Genes: MetaCyc_GJF0_1512_MONOMER
   KEGG R09860

6. androstenedione:acceptor Delta1-oxidoreductase (MNXR58216_i), EC 1.3.99.4
   androstenedione + an oxidized electron acceptor <-> AH2 + androsta-1,4-diene-3,17-dione  (intracellular)
   KEGG R09884